DNA replication in Anaerotruncus colihominis DSM 17241

Class: Genetic information processing. Proteins placed by automatic annotation (unreviewed entries).

Member: ribonucleoside-diphosphate reductase (EC 1.17.4.1). Genes: ANACOL_01302 (B0P956)
  a 2'-deoxyribonucleoside 5'-diphosphate + [thioredoxin]-disulfide + H2O = a ribonucleoside 5'-diphosphate + [thioredoxin]-dithiol [RHEA:23252]
